# Protein modification > phosphorylation > CAMK protein kinase superfamily > SNF1-related protein kinase (SnRK2)

Organism: Oryza sativa Kitaake
Source: MapMan bin assignment (PLAZA 5.0)

Genes assigned to this bin (11):
OsKitaake04g133000 OsKitaake05g172001 OsKitaake02g204100 OsKitaake03g349900 OsKitaake03g202800 OsKitaake04g320300 OsKitaake07g233900 OsKitaake01g414600 OsKitaake03g255000 OsKitaake12g193100 OsKitaake10g194600

Identifier: 18.4.5.2
Parent bin: Protein modification > phosphorylation > CAMK protein kinase superfamily
